Cationic antimicrobial peptide (CAMP) resistance - Fusobacterium watanabei
KEGG pathway fwt01503
Organism: Fusobacterium watanabei (Prokaryotes > Bacteria > Fusobacteriota > Fusobacterium)
Projected from a reference pathway through KEGG orthologs, so not all of it need apply to this organism.
Only part of this genome's gene assignments is listed here.
Class: Human Diseases > Drug resistance: antimicrobial

Cationic antimicrobial peptides (CAMPs) play an important role in host defense against microbial infection and are key components of the innate immune response. These are found among all classes of life ranging from prokaryotes to humans. In addition to the natural peptides, thousands of synthetic variants have been produced. CAMPs weaken the integrity of the bacterial inner and outer membranes and subsequently kill bacterial cells. On the other hand, bacteria have developed a number of mechanisms against CAMPs. These resistance mechanisms include decreased affinity to CAMPs by substitution of anionic cell surface constituents with cationic molecules; biosynthesis and crosslinking of cell envelope components; external trapping mechanisms that bind or neutralize the CAMPs by direct secretion of proteins, or the release of CAMPs binding molecules from the host cell surface; membrane efflux pumps; and production of peptidases.

[Interactions and regulation (reference wiring, genes placed by orthology)]
  CCUG74246_04695 [acrA] binds tolC.
  lpxA activates KDO2-lipid A.

[Genes]
  lpxA (CCUG74246_05995): UDP-N-acetylglucosamine acyltransferase [K00677; EC 2.3.1.129]
  amiC (CCUG74246_05025): N-acetylmuramoyl-L-alanine amidase [K01448; EC 3.5.1.28]
  CCUG74246_04695: Efflux transporter, RND family, MFP subunit [K03585]
  tolC (CCUG74246_04700): outer membrane protein [K12340]
